AMP biosynthesis via de novo pathway in Grimontia indica

Class: Purine metabolism. Proteins placed by automatic annotation (unreviewed entries).

Sub-pathway: AMP from IMP
Step 1 of 2: adenylosuccinate synthase (EC 6.3.4.4). Genes: purA (D515_02031, R1GSS9)
  IMP + L-aspartate + GTP = N(6)-(1,2-dicarboxyethyl)-AMP + GDP + phosphate + 2 H(+) [RHEA:15753]
Step 2 of 2: adenylosuccinate lyase (EC 4.3.2.2). Genes: D515_01864 (R1IEK9)
  N(6)-(1,2-dicarboxyethyl)-AMP = fumarate + AMP [RHEA:16853]
  (2S)-2-[5-amino-1-(5-phospho-beta-D-ribosyl)imidazole-4-carboxamido]succinate = 5-amino-1-(5-phospho-beta-D-ribosyl)imidazole-4-carboxamide + fumarate [RHEA:23920]
